heptaprenyl diphosphate biosynthesis

Organism: Phyllostachys edulis
Source: MosobambooCyc enzyme list, placed on PMN pathways by enzyme name (computationally predicted pathway/genome database)

Identifier: PWY-5807
Pathway class: All-trans Polyprenyl Diphosphate Biosynthesis
Linked pathways: (2E,6E)-farnesyl diphosphate -> trans, trans-farnesyl diphosphate biosynthesis
Evidence in the reference record: computational

Summary (from the reference record of this pathway):
In this pathway multiple units of isopentenyl diphosphate (IPP) undergo a series of polymerizations to form a polyisoprenoid chain.

The sequential addition of isoprenyl units to (2E,6E)-farnesyl diphosphate is performed by polyprenyl diphosphate synthase enzymes such as the Escherichia coli enzyme octaprenyl diphosphate synthase.

Additional isoprenoid units are added to a maximal length that is determined by the specific enzyme. Most organisms generate polyprenyl chains of predominantly one length. Once completed, the polyprenyl chain is incorporated into other molecules, such as quinones. The enzyme that attaches the polyprenyl chain to the quinone precursor molecule does not have a preference towards a particular length. Thus, the length of the polyprenyl chain in the mature quinone molecule is determined by the predominant polyprenyl diphosphate synthase enzyme of the organism.

In most organisms there is one type of a predominant quinone, with a specific polyprenyl chain length. However, most organisms also have minor amounts of quinones with a different polyprenyl chain length.

Organisms whose main quinone contains a chain of 7 isoprenyl units include some Gram-negative bacteria (for example, the gliding bacterium Flexibacter elegans and the phototroph Allochromatium vinosum strain D), but mostly Gram-positive bacteria, such as many members of the Bacillus, Staphylococcus and Listeria genera. For a review detailing the polyprenyl chain length in different bacteria, see [PMID 7022156].

Steps:
1. (2E,6E)-farnesyl diphosphate + 4 3-methylbut-3-en-1-yl diphosphate => all-trans-heptaprenyl diphosphate + 4 diphosphate (EC 2.5.1.30; TRANS-HEXAPRENYLTRANSTRANSFERASE-RXN)
   enzyme: heptaprenyl diphosphate synthase, encoded by PH02Gene15504, PH02Gene37529

Genes (2): PH02Gene15504, PH02Gene37529
